GMP biosynthesis in Mycolicibacterium llatzerense

Class: Purine metabolism. Proteins placed by automatic annotation (unreviewed entries).

Sub-pathway: GMP from XMP (L-Gln route)
Step 1 of 1: GMP synthase (glutamine-hydrolyzing) (EC 6.3.5.2). Genes: guaA (TL10_14230, A0A0D1J3U7)
  XMP + L-glutamine + ATP + H2O = GMP + L-glutamate + AMP + diphosphate + 2 H(+) [RHEA:11680]
